Organism: Allofrancisella guangzhouensis 08HL01032, genome GCF_000815225.1 (Gammaproteobacteria); 4 of 5 orthologous groups of one pathway present.

- DeoD, Purine-nucleoside phosphorylase (COG0813; EC 2.4.2.1): SD28_RS06150 (WP_039125843.1, 239 aa)
- XapA, Purine nucleoside phosphorylase (COG0005; EC 2.4.2.1): SD28_RS04345 (WP_039124454.1, 610 aa)
- Apt, Adenine/guanine phosphoribosyltransferases (COG0503; EC 2.4.2.7): SD28_RS00845 (WP_039123166.1, 176 aa)
- HptA, Hypoxanthine-guanine phosphoribosyltransferase (COG0634; EC 2.4.2.8): SD28_RS02145 (WP_039123503.1, 177 aa)
Not found in this genome: Hpt1 (COG2236)

Pathway or system: Purine salvage.
